MapMan bin: External stimuli response > symbiont > arbuscule branching > GRAS transcription factor (RAM1)
Species: Solanum tuberosum
Database: MapMan bin assignment (PLAZA 5.0)
Identifier: 26.10.2.1
Parent bin: External stimuli response > symbiont > arbuscule branching

Genes assigned to this bin (1):
- PGSC0003DMG400020243
